Retinoid metabolism in retina: healthy vs. RLBP1-deficient
Organism: Danio rerio. WikiPathways WP5532.
This pathway was inferred from Homo sapiens pathway WP5532.gpml (WP5532_r140907) with a 100.0% conversion rate.
Classified as: retinitis pigmentosa; retinal rod cell; Newfoundland cone-rod dystrophy; fundus albipunctatus; Mueller cell; compound eye cone cell; retinal pigment epithelial cell

RLBP1 encodes CRALBP, a cellular retinaldehyde-binding protein that functions as a soluble retinoid carrier in the visual cycle of the eye. Mutations in RLBP1 are linked to recessively inherited conditions, such as Bothnia dystrophy, retinitis pigmentosa, retinitis punctata albescens, fundus albipunctatus, and Newfoundland rod-cone dystrophy.

Interactions:
- rlbp1a:11cisRAL complex leads to 11cisRAL (dashed line)
- atRAL leads to atROL
- 11cisRAL leads to atRAL
- atRAL leads to rlbp1a:atROL complex
- atROL leads to atRAL
- atROL leads to (11cisRE, atRE)
- (11cisRE, atRE) leads to 11cisROL
- 11cisROL leads to (11cisRE, atRE)
- 11cisROL leads to rlbp1a:11cisRAL complex (dashed line)
- 11cisROL leads to rlbp1a:11cisRAL complex
- rlbp1a:11cisRAL complex leads to 11cisRAL
- rlbp1a:atROL complex leads to 11cisRAL
- rlbp1a:atROL complex leads to 11cisRAL (dashed line)

Genes and proteins (1): rlbp1a

Metabolites: 11cisRE (CHEBI:195358), atRE (CHEBI:63410), atROL (CHEBI:17336), 11cisROL (CHEBI:46856), atRAL (CHEBI:17898), 11cisRAL (CHEBI:16066)

Diagram labels: Healthy retina; RLBP1-deficient retina; Retinal pigment epithelial cell; Cone cell; Rod cell; Mueller cell
Notes on components:
- rlbp1a: "Cralbpa" in source
References:
- Schlegel DK et al. (2021) Disturbed retinoid metabolism upon loss of rlbp1a impairs cone function and leads to subretinal lipid deposits and photoreceptor degeneration in the zebrafish retina. Elife. PMID 34668483